Target: Rab3ip
Organism: Mus musculus (translated from human by orthology)
Identifier: Q68EF0
Protein name: Rab-3A-interacting protein

Regulation collected from pathway and interaction resources:
- Phosphorylation at Ser149 by Akt1 [SIGNOR; PMID 36797475]
- Phosphorylation at Ser215 by Mapk3 [PhosphoSite]
- Phosphorylation at Ser218 by Mapk3 [PhosphoSite]
- Phosphorylation at Ser240 by Stk38 [HPRD, PhosphoSite, REACH, SIGNOR, Sparser; PMID 22445341]; Stk38l [HPRD, PhosphoSite]